Glycine cleavage in Sodalis glossinidius morsitans

Genome GCF_000010085.1 (Gammaproteobacteria); 5 of 5 orthologous groups present.

- GcvP1, Glycine cleavage system protein P (pyridoxal-binding), N-terminal domain (COG0403; EC 1.4.4.2): SGP1_RS18360 (WP_011411730.1, 953 aa)
  N(6)-[(R)-lipoyl]-L-lysyl-[glycine-cleavage complex H protein] + glycine + H(+) = N(6)-[(R)-S(8)-aminomethyldihydrolipoyl]-L-lysyl-[glycine-cleavage complex H protein] + CO2
- GcvP2, Glycine cleavage system protein P (pyridoxal-binding), C-terminal domain (COG1003; EC 1.4.4.2): SGP1_RS18360 (WP_011411730.1, 953 aa)
  N(6)-[(R)-lipoyl]-L-lysyl-[glycine-cleavage complex H protein] + glycine + H(+) = N(6)-[(R)-S(8)-aminomethyldihydrolipoyl]-L-lysyl-[glycine-cleavage complex H protein] + CO2
- GcvT, Glycine cleavage system protein T (aminomethyltransferase) (COG0404; EC 2.1.2.10): SGP1_RS18370 (WP_011411732.1, 366 aa)
  N(6)-[(R)-S(8)-aminomethyldihydrolipoyl]-L-lysyl-[protein] + (6S)-5,6,7,8-tetrahydrofolate = N(6)-[(R)-dihydrolipoyl]-L-lysyl-[protein] + (6R)-5,10-methylene-5,6,7,8-tetrahydrofolate + NH4(+)
- GcvH, Glycine cleavage system protein H (lipoate-binding) (COG0509): SGP1_RS18365 (WP_011411731.1, 131 aa)
- Lpd, Dihydrolipoyl dehydrogenase (COG1249; EC 1.8.1.4): SGP1_RS00510 (WP_011409933.1, 450 aa), SGP1_RS04125 (WP_011410442.1, 475 aa), SGP1_RS19925 (WP_011411969.1, 465 aa)
  N(6)-[(R)-dihydrolipoyl]-L-lysyl-[protein] + NAD(+) = N(6)-[(R)-lipoyl]-L-lysyl-[protein] + NADH + H(+)
